Organism: Kingella kingae NCTC10529, genome GCF_900475905.1 (Betaproteobacteria); 11 of 21 orthologous groups of one pathway present.

- TufA, Translation elongation factor EF-Tu, a GTPase (COG0050): DQN52_RS02040 (WP_038302692.1, 394 aa)
- Pth, Peptidyl-tRNA hydrolase (COG0193; EC 3.1.1.29): DQN52_RS10200 (WP_032827798.1, 195 aa)
  an N-acyl-L-alpha-aminoacyl-tRNA + H2O = an N-acyl-L-amino acid + a tRNA + H(+)
- PrfA, Protein chain release factor RF1 (COG0216): DQN52_RS09970 (WP_032827773.1, 358 aa)
- Efp, Translation elongation factor P (EF-P)/translation initiation factor 5A (eIF-5A) (COG0231): DQN52_RS04420 (WP_003789334.1, 186 aa)
- Tsf, Translation elongation factor EF-Ts (COG0264): DQN52_RS02140 (WP_003788661.1, 284 aa)
- InfC, Translation initiation factor IF-3 (COG0290): DQN52_RS09805 (WP_111694452.1, 173 aa)
- InfA, Translation initiation factor IF-1 (COG0361): DQN52_RS01925 (WP_003788578.1, 72 aa)
- FusA, Translation elongation factor EF-G, a GTPase (COG0480): DQN52_RS02055 (WP_003788628.1, 700 aa)
- InfB, Translation initiation factor IF-2, a GTPase (COG0532): DQN52_RS01340 (WP_003788369.1, 943 aa)
- PrfB, Protein chain release factor PrfB (COG1186): DQN52_RS04590 (WP_003785405.1, 367 aa)
- PrfC, Peptide chain release factor RF-3 (COG4108): DQN52_RS00770 (WP_003787140.1, 532 aa)
Not found in this genome: SUI1 (COG0023), SUI2 (COG1093), GCD2 (COG1184), eRF1 (COG1503), GCD7 (COG1601), TIF6 (COG1976), EFB1 (COG2092), SelB (COG3276), TEF1 (COG5256), GCD11 (COG5257)

Pathway or system: Translation factors.
